SULT1C3
Organism: Homo sapiens
Evidence: text mining, prediction, high-throughput screens or automatic expansion of pathway diagrams; not curated as such by hand
Identifier: Q6IMI6
Protein name: Sulfotransferase 1C3

Text-mined or predicted regulation:
- Transcription factors without a cited paper, each regulates transcription of SULT1C3: CEBPA [JASPAR, PAZAR, DoRothEA confidence C]; CTCF, E2F1, EGR1, ESR1, FOXA1, GATA2, GATA3, HNF4A, MITF, STAT1 [PAZAR, DoRothEA confidence D]

Intercellular roles and location: intracellular